One subsystem of EMBL GEMs Thalassobacillus devorans MSP14, a genome-scale metabolic model of Thalassobacillus devorans MSP14: 13 reactions and 13 genes.
The model file names no subsystems; reactions are grouped by the subsystem or pathway that their identifiers have in BiGG, VMH, KEGG or MetaCyc, so a group may be only a fragment of its pathway.

- H2O + NAD+ + Propanal → 2 H+ + NADH + Propionate (n-C3:0) in the cytosol. Aldehyde dehydrogenase  propanal  NAD, encoded by WP_028782193.1 or WP_028785156.1.
- H2O + NAD+ + Aminoacetaldehyde → Glycine + H+ + NADH in the cytosol. Aldehyde dehydrogenase  aminoacetaldehyde  NAD, encoded by WP_028782193.1 or WP_028785156.1.
- H2O + NAD+ + Hexanal → 2 H+ + Hexanoate (n-C6:0) + NADH in the cytosol. Aldehyde dehydrogenase  hexanal  NAD (EC 1.2.1.3, 1.2.1.36, 1.2.1.48), encoded by WP_028782193.1 or WP_028785156.1.
- L-Arabinose + H+ + NADPH ⇌ NADP+ + L Arabinitol in the cytosol. Arabinose reductase (EC 1.1.1.2, 1.1.1.21), encoded by WP_028781868.1.
- H2O + Formamide → Formate + Ammonium in the cytosol. FORAMD (EC 3.5.1.49), encoded by WP_051353168.1.
- 2 Glyoxylate + H+ → CO2 + 2 Hydroxy 3 oxopropanoate in the cytosol. Glyoxalate carboligase (EC 4.1.1.47), encoded by WP_037985660.1.
- (R)-Glycerate + NAD+ ⇌ H+ + NADH + 2 Hydroxy 3 oxopropanoate in the cytosol. 2 hydroxy 3 oxopropionate reductase  NAD (EC 1.1.1, 1.1.1.60), encoded by WP_051353099.1.
- ATP + D Gluconate → 6-Phospho-D-gluconate + ADP + H+ in the cytosol. Gluconokinase (EC 2.7.1.12), encoded by WP_051353229.1.
- ATP + 2-Inosose → ADP + Dihydroxyacetone phosphate + 2 H+ + Malonate semialdehyde in the cytosol. Inositol catabolic reactions  lumped, no gene assigned.
- 2 H2O + Dextrin → 2 D-Glucose in the cytosol. Maltodextrin glucosidase  dextrin, encoded by WP_028783786.1.
- Beta D glucose 6 phosphate ⇌ Beta D Glucose 1 phosphate in the cytosol. B phosphoglucomutase (EC 5.4.2.6), encoded by WP_028781753.1.
- H2O + Salicin 6-phosphate → D-Glucose 6-phosphate + 2 Hydroxymethyl phenol in the cytosol. Salicin 6 phosphate glucohydrolase (EC 3.2.1.86), encoded by WP_028782390.1.
- FADH2 [cytosol] + 2 H+ [extracellular space] + Menaquinone 7 [cytosol] → FAD [cytosol] + 2 H+ [cytosol] + Menaquinol 7 [cytosol]. Succinate dehydrogenase, encoded by WP_028783386.1 and WP_028783387.1 and WP_028783388.1.

Subsystem: Carbohydrates and related molecules